Vitamin B12 metabolism in Grimontia hollisae CIP 101886
Subsystem of AGORA2 Grimontia hollisae CIP 101886, a genome-scale metabolic model of Grimontia hollisae CIP 101886, version 2.01. It holds 17 reactions and 16 genes.
Reactions are grouped by the subsystem they have in other AGORA2 strains.

reaction | equation | compartment | EC | gene rule | PMID
Cobinamide adenyltransferase | ATP + Cobinamide + H+ <=> Adenosyl cobinamide + triphosphate(5-) | cytoplasm | 2.5.1.17 | g.2925.peg.183 or g.2925.peg.2172 | -
Adenosyl cobinamide kinase | Adenosyl cobinamide + ATP => Adenosyl cobinamide phosphate + ADP + H+ | cytoplasm | 2.7.1.156 | g.2925.peg.1422 | -
Adenosyl cobinamide phosphate guanyltransferase | Adenosyl cobinamide phosphate + GTP + H+ => Adenosine-GDP-cobinamide + Diphosphate | cytoplasm | 2.7.1.156 | - | -
Adenosylcobalamin 5-phosphate synthase | Adenosine-GDP-cobinamide + N1-(alpha-D-ribosyl)-5,6-dimethylbenzimidazole => Adenosylcobalamin + GMP + H+ | cytoplasm | 3.1.3.73 | - | -
Adenosyl cobinamide kinase (GTP) | Adenosyl cobinamide + GTP => Adenosyl cobinamide phosphate + GDP + H+ | cytoplasm | 2.7.1.156 | g.2925.peg.1422 | -
cobaltochelatase | ATP + Co2+ + H2O + Hydrogenobyrinate a,c diamide => ADP + Cob(II)yrinate a,c diamide + 3 H+ + phosphate | cytoplasm | 6.6.1.2 | 675812.3.1114_44.peg or 675812.3.1115_45.peg | -
cob(II)yrinic acid a,c-diamide reductase | 2 Cob(II)yrinate a,c diamide + NADH => 2 Cob(I)yrinate a,c diamide + H+ + NAD+ | cytoplasm | 1.16.8.1 | 675812.3.peg.1475 or 675812.3.peg.2897 | -
cob(I)yrinic acid a,c-diamide adenosyltransferase | ATP + Cob(I)yrinate a,c diamide + H+ => Adenosyl cobyrinate diamide + triphosphate(5-) | cytoplasm | 2.5.1.17 | 675812.3.131_31.peg or 675812.3.1475_31.peg or 675812.3.2897_31.peg | -
adenosylcobyric acid synthase (glutamine-hydrolysing) | Adenosyl cobyrinate diamide + 4 ATP + 4 L-glutamine + 4 H2O => adenosyl-cobyric acid + 4 ADP + 4 L-glutamate + 4 H+ + 4 phosphate | cytoplasm | 6.3.5.10 | 675812.3.1072.peg | -
adenosylcobinamide-phosphate synthase | adenosyl-cobyric acid + D-1-Aminopropan-2-ol O-phosphate + ATP => Adenosyl cobinamide phosphate + ADP + H+ + phosphate | cytoplasm | 6.3.1.10 | 675812.3.1944.peg | -
Oxygen Independent coproporphyrinogen-III oxidase | 2 S-Adenosyl-L-methionine + Coproporphyrinogen III => 2 CO2 + 2 5-Deoxyadenosine + 2 L-methionine + Protoporphyrinogen IX | cytoplasm | 1.3.99.22 | g.2925.peg.195 | -
protoporphyrinogen oxidase (anaerobic) | 3 Fumarate + Protoporphyrinogen IX => Protoporphyrin + 3 Succinate | cytoplasm | 1.3.3.4 | g.2925.peg.994 | -
alpha-ribazole 5-phosphate phosphatase | N1-(5-Phospho-alpha-D-ribosyl)-5,6-dimethylbenzimidazole + H2O => phosphate + N1-(alpha-D-ribosyl)-5,6-dimethylbenzimidazole | cytoplasm | 3.1.3.- | - | -
S adenosyl L methionine uroporphyrinogen III C methyltransferase | S-Adenosyl-L-methionine + Uroporphyrinogen III <=> S-Adenosyl-L-homocysteine + H+ + Precorrin 1 | cytoplasm | - | g.2925.peg.1682 | -
S adenosyl L methionine precorrin 1 C methyltransferase | S-Adenosyl-L-methionine + Precorrin 1 <=> S-Adenosyl-L-homocysteine + dihydrosirohydrochlorin | cytoplasm | - | g.2925.peg.1682 | -
sirohydrochlorin dehydrogenase (NAD) | dihydrosirohydrochlorin + NAD+ => H+ + NADH + sirohydrochlorin | cytoplasm | 1.3.1.76, 2.1.1.107 | 675812.3.2083_1.peg or 675812.3.2083_1.peg | -
sirohydrochlorin ferrochelatase | Fe2+ + sirohydrochlorin => 3 H+ + Siroheme | cytoplasm | 2.1.1.107, 1.3.1.76, 4.99.1.4 | g.2925.peg.1682 | -

Genes: 675812.3.1944.peg, 675812.3.1072.peg, g.2925.peg.1422, g.2925.peg.183, g.2925.peg.2172, 675812.3.1114_44.peg, 675812.3.1115_45.peg, g.2925.peg.195, 675812.3.131_31.peg, 675812.3.1475_31.peg, 675812.3.2897_31.peg, 675812.3.peg.1475, 675812.3.peg.2897, g.2925.peg.1682, g.2925.peg.994, 675812.3.2083_1.peg